Isopentenyl diphosphate biosynthesis via DXP pathway in Sapientia aquatica

Class: Isoprenoid biosynthesis. Proteins placed by automatic annotation (unreviewed entries).

Sub-pathway: isopentenyl diphosphate from 1-deoxy-D-xylulose 5-phosphate
Step 1 of 6: 1-deoxy-D-xylulose-5-phosphate reductoisomerase (EC 1.1.1.267). Genes: dxr (E2I14_11125, A0A4R5W0Q5)
  2-C-methyl-D-erythritol 4-phosphate + NADP(+) = 1-deoxy-D-xylulose 5-phosphate + NADPH + H(+) [RHEA:13717]
Step 2 of 6: 2-C-methyl-D-erythritol 4-phosphate cytidylyltransferase (EC 2.7.7.60). Genes: ispD (E2I14_06505, A0A4R5W642)
  2-C-methyl-D-erythritol 4-phosphate + CTP + H(+) = 4-CDP-2-C-methyl-D-erythritol + diphosphate [RHEA:13429]
Step 3 of 6: 4-(cytidine 5'-diphospho)-2-C-methyl-D-erythritol kinase (EC 2.7.1.148). Genes: ispE (E2I14_12475, A0A4R5W048)
  4-CDP-2-C-methyl-D-erythritol + ATP = 4-CDP-2-C-methyl-D-erythritol 2-phosphate + ADP + H(+) [RHEA:18437]
Step 4 of 6: 2-C-methyl-D-erythritol 2,4-cyclodiphosphate synthase (EC 4.6.1.12). Genes: ispF (E2I14_06510, A0A4V3AUZ4)
  4-CDP-2-C-methyl-D-erythritol 2-phosphate = 2-C-methyl-D-erythritol 2,4-cyclic diphosphate + CMP [RHEA:23864]
Step 5 of 6: (E)-4-hydroxy-3-methylbut-2-enyl-diphosphate synthase (flavodoxin) (EC 1.17.7.3). Genes: ispG (E2I14_01500, A0A4R5W5Q2)
  (2E)-4-hydroxy-3-methylbut-2-enyl diphosphate + oxidized [flavodoxin] + H2O + 2 H(+) = 2-C-methyl-D-erythritol 2,4-cyclic diphosphate + reduced [flavodoxin] [RHEA:43604]
Step 6 of 6: 4-hydroxy-3-methylbut-2-enyl diphosphate reductase (EC 1.17.7.4). Genes: ispH (E2I14_14755, A0A4R5VW57)
  isopentenyl diphosphate + 2 oxidized [2Fe-2S]-[ferredoxin] + H2O = (2E)-4-hydroxy-3-methylbut-2-enyl diphosphate + 2 reduced [2Fe-2S]-[ferredoxin] + 2 H(+) [RHEA:24488]
  dimethylallyl diphosphate + 2 oxidized [2Fe-2S]-[ferredoxin] + H2O = (2E)-4-hydroxy-3-methylbut-2-enyl diphosphate + 2 reduced [2Fe-2S]-[ferredoxin] + 2 H(+) [RHEA:24825]
